EMBL GEMs Desulfovibrio zosterae DSM 11974: Exchange and demand reactions
Organism: Desulfovibrio zosterae DSM 11974
129 reactions.

Boundary reactions, extracellular space, both ways: D-Glucose; H2O; H+; 2-Phosphoglycolate; L-Leucine; 3-Methylbutanoic acid; 3-Oxoadipate; L-alanine-D-glutamate-meso-2,6-diaminoheptanedioate; L-Alanine; Chloride; L-alanine-D-glutamate-meso-2,6-diaminoheptanedioate-D-alanine; 5-Methylthio-D-ribose; L Arabinitol; 4-Aminobutanoate; Acetaldehyde; Acetate; Phosphate; Adenosine; Ammonium; L-Malate; D-Alanine; L-Glutamine; Glycine; L-Serine; L-Threonine; L-Arginine; Allantoin; N-Acetyl-D-glucosamine(anhydrous)N-Acetylmuramic acid; Fe3+; L-Lysine; Ornithine; L-Aspartate; Potassium; L-Proline; Methanol; Butyrate (n-C4:0); Calcium; 1,5-Diaminopentane; Citrate; Magnesium; Mn2+; Co2+; Zinc; Succinate; Formate; Oxalate; CO2; Cu2+; O2; L-Glutamate; Cytidine; Deoxyadenosine; Decanoate (n-C10:0); Deoxycytidine; Dodecanoate (n-C12:0); D-Lactate; D-Serine; Deoxyuridine; D-Galacturonate; Hexadecanoate (n-C16:0); Hexadecenoate (n-C16:1); Octadecanoate (n-C18:0); Octadecenoate (n-C18:1); Tetradecanoate (n-C14:0); Ethanolamine; Ethanol; H2; Fe2+; D-Fructose; D-Galactose; Reduced glutathione; D-Glucuronate; Glycine betaine; Glycolate; Glycerol; 4-Amino-4-deoxy-L-arabinose modified core oligosaccharide lipid A (G. metallireducens, variant 1); 4-Amino-4-deoxy-L-arabinose modified core oligosaccharide lipid A (G. metallireducens, variant 2); Guanine; Hydrogen sulfide; 3-hydroxycinnamic acid; Protoheme; L-Histidine; 4-Hydroxyphenylacetate; 3-(3-hydroxy-phenyl)propionate; Hypoxanthine; Hexanoate (n-C6:0); Indole 3 acetaldehyde; L-Isoleucine; Myo-Inositol; KDO(2)-lipid IV(A); L-alanine-D-glutamate; L-alanine-L-glutamate; KDO(2)-lipid (A); L-Lactate; Maltoheptaose; L-Methionine; Molybdate; NMN; Nitrite; Nitrate; Nitric oxide; Uridine; Octanoate (n-C8:0); Phenylacetic acid; Propionate (n-C3:0); 1-Propanol; Putrescine; Pyruvate; Sulfate; Urate; L-Tyrosine; L-Valine; Spermidine; D-Sorbitol; Sulfite; Sulfur; L-tartrate; Thymidine; Toluene; Thiosulfate; Tetradecenoate (n-C14:1); Uracil.

Boundary reactions, cytosol, leaves the system: P-Cresol; 4-Hydroxy-benzyl alcohol; 5'-deoxyribose; Bis-molybdopterin guanine dinucleotide; Lipoate (protein bound); (2R,4S)-2-methyl-2,3,3,4-tetrahydroxytetrahydrofuran; Siroheme.